Organism: Saccharomyces cerevisiae

Inferred computationally, by protein orthology, from the curated human pathway; names of forms and residue numbers follow that pathway's proteins.

Steps, following the curated links (steps without a link are placed after those that make their inputs):

Step 1: RHOC translocates to the endoplasmic reticulum membrane
Equation: RHOA:GTP [plasma membrane] → RHOA:GTP [endoplasmic reticulum membrane]
Where:
  RHOA:GTP = complex of GTP, Homologues of RHOA
  Homologues of RHOA = any of RHOA (RHO1), RHOA (RHO2), RHOA (RHO3), RHOA (RHO4)
PMID: 8807639
Leads to: step 5

Step 2: RHOC GAPs stimulate RHOC GTPase activity
Equation: RHOA:GTP [plasma membrane] + H2O [cytosol] → Pi [cytosol] + RHOA:GDP [plasma membrane]
Catalyst: ECM25(1-439) [cytosol], GTPase activator activity
Where:
  RHOA:GDP = complex of GDP, Homologues of RHOA
PMID: 22911862, 22673745, 23255595, 16896804, 31871319, 27481945, 16112081, 7721814, 11207612, 16776779, 15107133, 25425145, 19713215, 17765681, 23200924, 16777452, 21454492, 17077126, 17932950

Step 3: GDIs block activation of RHOC
Equation: RHOA:GDP [plasma membrane] + RDI1(2-204) [cytosol] → RHOA GDIs:RHOA:GDP [cytosol]
Where:
  RHOA GDIs:RHOA:GDP = complex of RHOA:GDP, RDI1(2-204)
PMID: 8939998, 21757538, 20400958

Step 4: RHOC binds effectors at the plasma membrane
Equation: RHOA:GTP [plasma membrane] + RHOC effectors [cytosol] → RHOC:GTP:RHOC effectors [plasma membrane]
Where:
  RHOC effectors = any of IQGAP1 dimer, PKN1 (PKC1), PKN2 (PKC1), PKN3 (PKC1), ECM25(1-439), MAM33, IQGAP3 dimer, Homologues of RHOA, TFRC(1-760) (VPS70)
  IQGAP1 dimer = complex of 2 IQG1(2-1657)
  IQGAP3 dimer = complex of 2 IQG1(1-1631)
  RHOC:GTP:RHOC effectors = complex of RHOA:GTP, RHOC effectors
PMID: 8816443, 9792683, 22790947, 18218625, 8543060, 24128008, 31871319, 20101212, 21576392, 8662891, 22992742

Step 5: RHOC activates endoplasmic reticulum effectors
Equation: RHOC endoplasmic reticulum effectors + RHOA:GTP → RHOC:GTP:RHOC endoplasmic reticulum effectors
Location: endoplasmic reticulum membrane
Where:
  RHOC endoplasmic reticulum effectors = any of LBR (ERG24), EMP47, SED5, Homologues of VAPB
  Homologues of VAPB = any of SCS2(2-243), SCS22
  RHOC:GTP:RHOC endoplasmic reticulum effectors = complex of RHOC endoplasmic reticulum effectors, RHOA:GTP
PMID: 31871319

Genes (15): ECM25, EMP47, ERG24, IQG1, MAM33, PKC1, RDI1, RHO1, RHO2, RHO3, RHO4, SCS2, SCS22, SED5, VPS70

These steps make up the pathway: RHOC GTPase cycle
Reactome R-SCE-9013106

Part of: RHO GTPase cycle

PMID: 24642482, 15501444, 31340863, 28664531